Inositol phosphate metabolism - Syntrophothermus lipocalidus
KEGG pathway slp00562
Organism: Syntrophothermus lipocalidus (Prokaryotes > Bacteria > Clostridia > Syntrophothermus)
Projected from a reference pathway through KEGG orthologs, so not all of it need apply to this organism.
Class: Metabolism > Carbohydrate metabolism

[Reactions]
- 1D-myo-Inositol 3-phosphate => myo-Inositol. 1D-myo-Inositol 3-phosphate + H2O <=> myo-Inositol + Orthophosphate (R01187, EC 3.1.3.25). Catalysed by myo-inositol-1(or 4)-monophosphatase: Slip_0279.
- Inositol 1-phosphate => myo-Inositol. Inositol 1-phosphate + H2O <=> myo-Inositol + Orthophosphate (R01185, EC 3.1.3.25). Catalysed by myo-inositol-1(or 4)-monophosphatase: Slip_0279.
- Glycerone phosphate => D-Glyceraldehyde 3-phosphate. D-Glyceraldehyde 3-phosphate <=> Glycerone phosphate (R01015, EC 5.3.1.1). Catalysed by triosephosphate isomerase (TIM): Slip_1850.
- myo-Inositol 4-phosphate => myo-Inositol. myo-Inositol 4-phosphate + H2O <=> myo-Inositol + Orthophosphate (R01186, EC 3.1.3.25). Catalysed by myo-inositol-1(or 4)-monophosphatase: Slip_0279.
